A KEGG organism pathway
Organism: Notothenia coriiceps (black rockcod) (Eukaryotes > Animals > Fishes > other Teleostei)
Genes are placed on KEGG's reference pathway by orthology. The organism may not use every step.

Reactions:
- Thiamin monophosphate => Thiamine. Thiamin monophosphate + H2O <=> Thiamine + Orthophosphate (R02135, EC 3.1.3.1, 3.1.3.2). Catalysed by alkaline phosphatase: 104944169, 104958196, 104958198; low molecular weight phosphotyrosine protein phosphatase: acp1 (104941954).
- Thiamin diphosphate => Thiamin monophosphate. Thiamin diphosphate + H2O <=> Thiamin monophosphate + Orthophosphate (R00615, EC 3.6.1.15). Catalysed by nucleoside-triphosphatase: ntpcr (104961233).
- Thiamin triphosphate => Thiamin diphosphate. Thiamin triphosphate + H2O <=> Thiamin diphosphate + Orthophosphate (R00618, EC 3.6.1.28). Catalysed by thiamine-triphosphatase: thtpa (104941948).
- Thiamin diphosphate => Thiamin triphosphate. Thiamin diphosphate + ADP <=> Thiamin triphosphate + AMP (R11319, EC 2.7.4.3). Catalysed by adenylate kinase: ak4 (104944333), ak1 (104961828), 104966482.
- [Enzyme]-cysteine + L-Cysteine => [Enzyme]-S-sulfanylcysteine. [Enzyme]-cysteine + L-Cysteine <=> [Enzyme]-S-sulfanylcysteine + L-Alanine (R07460, EC 2.8.1.7). Catalysed by cysteine desulfurase: nfs1 (104961367).

This pathway is Thiamine metabolism - Notothenia coriiceps (black rockcod).
KEGG pathway ncc00730
Class: Metabolism > Metabolism of cofactors and vitamins
